Organism: Solanum lycopersicum
Source: MapMan bin assignment (MapMan store resource 539)

Targeting factor (2):
- LOC101267482 (ATPase GET3B)
- Solyc04g025160

MapMan bin: Protein translocation > chloroplast > thylakoid tail-anchored protein insertion system
Identifier: 23.1.8
Parent bin: Protein translocation > chloroplast
Child terms with annotated genes: Protein translocation > chloroplast > thylakoid tail-anchored protein insertion system > targeting factor (GET3B/C) (2)
